One subsystem of EMBL GEMs Paraburkholderia sacchari LMG 19450, a genome-scale metabolic model of Paraburkholderia sacchari LMG 19450: 172 reactions and 28 genes (part 1 of 2).
The model file names no subsystems; reactions are grouped by the subsystem or pathway that their identifiers have in BiGG, VMH, KEGG or MetaCyc, so a group may be only a fragment of its pathway.

- Dodecanoyl-ACP (n-C12:0ACP) + H+ + Phosphate -> Acyl carrier protein + Dodecanoly-phosphate (n-C12:0) in the cytosol. Acyl-(acyl carrier protein):phosphate acyltransferase (C12:0), encoded by WP_035522654.1 or (WP_004197638.1 and WP_035522654.1).
- Dodecanoly-phosphate (n-C12:0) + Glycerol 3-phosphate -> 1-dodecanoyl-sn-glycerol 3-phosphate + H+ + Phosphate in the cytosol. Acyl-phosphate:glycerol-3-phosphate acyltransferase (C12:0), encoded by WP_035526722.1.
- 1-dodecanoyl-sn-glycerol 3-phosphate + Dodecanoyl-ACP (n-C12:0ACP) -> Acyl carrier protein + 1,2-didodecanoyl-sn-glycerol 3-phosphate in the cytosol. 1-tetradecanoyl-sn-glycerol 3-phosphate O-acyltransferase (n-C12:0) (EC 2.3.1.51), encoded by WP_052148052.1.
- CTP + H+ + 1,2-didodecanoyl-sn-glycerol 3-phosphate -> CDP-1,2-didodecanoylglycerol + Diphosphate in the cytosol. CDP-diacylglycerol synthetase (n-C12:0) (EC 2.7.7.41), encoded by WP_035531850.1.
- CDP-1,2-didodecanoylglycerol + H2O -> CMP + 2 H+ + 1,2-didodecanoyl-sn-glycerol 3-phosphate in the cytosol. CDP-Diacylglycerol pyrophostatase (n-C12:0) (EC 3.6.1.26), encoded by WP_035527809.1.
- H2O + 1,2-didodecanoyl-sn-glycerol 3-phosphate -> 1,2-Diacyl-sn-glycerol (didodecanoyl, n-C12:0) + Phosphate in the cytosol. Phosphatidate phosphatase (n-C12:0), no gene assigned.
- 1,2-Diacyl-sn-glycerol (didodecanoyl, n-C12:0) + ATP -> ADP + H+ + 1,2-didodecanoyl-sn-glycerol 3-phosphate in the cytosol. Diacylglycerol kinase (n-C12:0), encoded by WP_035527550.1.
- CDP-1,2-didodecanoylglycerol + Glycerol 3-phosphate -> CMP + H+ + Phosphatidylglycerophosphate (didodecanoyl, n-C12:0) in the cytosol. Phosphatidylglycerol synthase (n-C12:0) (EC 2.7.8.5), encoded by WP_035522709.1.
- H2O + Phosphatidylglycerophosphate (didodecanoyl, n-C12:0) -> Phosphatidylglycerol (didodecanoyl, n-C12:0) + Phosphate in the cytosol. Phosphatidylglycerol phosphate phosphatase (n-C14:0) (EC 3.1.3.27), encoded by WP_035534113.1.
- CDP-1,2-didodecanoylglycerol + L-Serine -> CMP + H+ + Phosphatidylserine (didodecanoyl, n-C12:0) in the cytosol. Phosphatidylserine syntase (n-C12:0) (EC 2.7.8.8), encoded by WP_035534387.1 or WP_084225954.1.
- H+ + Phosphatidylserine (didodecanoyl, n-C12:0) -> CO2 + Phosphatidylethanolamine (didodecanoyl, n-C12:0) in the cytosol. Phosphatidylserine decarboxylase (n-C12:0) (EC 4.1.1.65), encoded by WP_035534386.1.
- Dodecanoly-phosphate (n-C12:0) + H2O -> Dodecanoate (n-C12:0) + 2 H+ + Phosphate in the cytosol. Acylphosphatase (C12:0), encoded by WP_035528139.1.
- 2-Acyl-sn-glycero-3-phosphoethanolamine (n-C12:0) + ATP + Dodecanoate (n-C12:0) -> AMP + Phosphatidylethanolamine (didodecanoyl, n-C12:0) + Diphosphate in the cytosol. 2-acyl-glycerophospho-ethanolamine acyltransferase (n-C12:0), encoded by WP_035533656.1.
- 2-Acyl-sn-glycero-3-phosphoglycerol (n-C12:0) + ATP + Dodecanoate (n-C12:0) -> AMP + Phosphatidylglycerol (didodecanoyl, n-C12:0) + Diphosphate in the cytosol. 2-acyl-glycerophospho-glycerol acyltransferase (n-C12:0), encoded by WP_035533656.1.
- H+ + Myristoyl-ACP (n-C14:0ACP) + Phosphate -> Acyl carrier protein + Tetradecanoyl-phosphate (n-C14:0) in the cytosol. Acyl-(acyl carrier protein):phosphate acyltransferase (C14:0), encoded by WP_035522654.1 or (WP_004197638.1 and WP_035522654.1).
- Glycerol 3-phosphate + Tetradecanoyl-phosphate (n-C14:0) -> 1-tetradecanoyl-sn-glycerol 3-phosphate + H+ + Phosphate in the cytosol. Acyl-phosphate:glycerol-3-phosphate acyltransferase (C14:0), encoded by WP_035526722.1.
- 1-tetradecanoyl-sn-glycerol 3-phosphate + Myristoyl-ACP (n-C14:0ACP) -> Acyl carrier protein + 1,2-ditetradecanoyl-sn-glycerol 3-phosphate in the cytosol. 1-tetradecanoyl-sn-glycerol 3-phosphate O-acyltransferase (n-C14:0) (EC 2.3.1.51), encoded by WP_052148052.1.
- CTP + H+ + 1,2-ditetradecanoyl-sn-glycerol 3-phosphate -> CDP-1,2-ditetradecanoylglycerol + Diphosphate in the cytosol. CDP-diacylglycerol synthetase (n-C14:0) (EC 2.7.7.41), no gene assigned.
- CDP-1,2-ditetradecanoylglycerol + H2O -> CMP + 2 H+ + 1,2-ditetradecanoyl-sn-glycerol 3-phosphate in the cytosol. CDP-Diacylglycerol pyrophostatase (n-C14:0) (EC 3.6.1.26), encoded by WP_035527809.1.
- H2O + 1,2-ditetradecanoyl-sn-glycerol 3-phosphate -> 1,2-Diacyl-sn-glycerol (ditetradecanoyl, n-C14:0) + Phosphate in the cytosol. Phosphatidate phosphatase (n-C14:0), no gene assigned.
- 1,2-Diacyl-sn-glycerol (ditetradecanoyl, n-C14:0) + ATP -> ADP + H+ + 1,2-ditetradecanoyl-sn-glycerol 3-phosphate in the cytosol. Diacylglycerol kinase (n-C14:0), encoded by WP_035527550.1.
- CDP-1,2-ditetradecanoylglycerol + Glycerol 3-phosphate -> CMP + H+ + Phosphatidylglycerophosphate (ditetradecanoyl, n-C14:0) in the cytosol. Phosphatidylglycerol synthase (n-C14:0), encoded by WP_035522709.1.
- H2O + Phosphatidylglycerophosphate (ditetradecanoyl, n-C14:0) -> Phosphatidylglycerol (ditetradecanoyl, n-C14:0) + Phosphate in the cytosol. Phosphatidylglycerol phosphate phosphatase (n-C14:0), encoded by WP_035534113.1.
- CDP-1,2-ditetradecanoylglycerol + L-Serine -> CMP + H+ + Phosphatidylserine (ditetradecanoyl, n-C14:0) in the cytosol. Phosphatidylserine syntase (n-C14:0), encoded by WP_084225954.1.
- H+ + Phosphatidylserine (ditetradecanoyl, n-C14:0) -> CO2 + Phosphatidylethanolamine (ditetradecanoyl, n-C14:0) in the cytosol. Phosphatidylserine decarboxylase (n-C14:0), encoded by WP_035534386.1.
- H2O + Tetradecanoyl-phosphate (n-C14:0) -> 2 H+ + Phosphate + Tetradecanoate (n-C14:0) in the cytosol. Acylphosphatase (C14:0), encoded by WP_035528139.1.
- 2-Acyl-sn-glycero-3-phosphoethanolamine (n-C14:0) + ATP + Tetradecanoate (n-C14:0) -> AMP + Phosphatidylethanolamine (ditetradecanoyl, n-C14:0) + Diphosphate in the cytosol. 2-acyl-glycerophospho-ethanolamine acyltransferase (n-C14:0), encoded by WP_035533656.1.
- 2-Acyl-sn-glycero-3-phosphoglycerol (n-C14:0) + ATP + Tetradecanoate (n-C14:0) -> AMP + Phosphatidylglycerol (ditetradecanoyl, n-C14:0) + Diphosphate in the cytosol. 2-acyl-glycerophospho-glycerol acyltransferase (n-C14:0), encoded by WP_035533656.1.
- H+ + Phosphate + Cis-tetradec-7-enoyl-[acyl-carrier protein] (n-C14:1) -> Acyl carrier protein + Tetradecanoyl-phosphate (n-C14:1) in the cytosol. Acyl-(acyl carrier protein):phosphate acyltransferase (C14:1), encoded by WP_035522654.1 or (WP_004197638.1 and WP_035522654.1).
- Glycerol 3-phosphate + Tetradecanoyl-phosphate (n-C14:1) -> 1-tetradec-7-enoyl-sn-glycerol 3-phosphate + H+ + Phosphate in the cytosol. Acyl-phosphate:glycerol-3-phosphate acyltransferase (C14:1), encoded by WP_035526722.1.
- 1-tetradec-7-enoyl-sn-glycerol 3-phosphate + Cis-tetradec-7-enoyl-[acyl-carrier protein] (n-C14:1) -> Acyl carrier protein + 1,2-ditetradec-7-enoyl-sn-glycerol 3-phosphate in the cytosol. 1-tetradec-7-enoyl-sn-glycerol 3-phosphate O-acyltransferase (n-C14:1) (EC 2.3.1.51), encoded by WP_052148052.1.
- CTP + H+ + 1,2-ditetradec-7-enoyl-sn-glycerol 3-phosphate -> CDP-1,2-ditetradec-7-enoylglycerol + Diphosphate in the cytosol. CDP-diacylglycerol synthetase (n-C14:1) (EC 2.7.7.41), no gene assigned.
- CDP-1,2-ditetradec-7-enoylglycerol + H2O -> CMP + 2 H+ + 1,2-ditetradec-7-enoyl-sn-glycerol 3-phosphate in the cytosol. CDP-Diacylglycerol pyrophostatase (n-C14:1) (EC 3.6.1.26), encoded by WP_035527809.1.
- H2O + 1,2-ditetradec-7-enoyl-sn-glycerol 3-phosphate -> 1,2-Diacyl-sn-glycerol (ditetradec-7-enoyl, n-C14:1) + Phosphate in the cytosol. Phosphatidate phosphatase (n-C14:1), no gene assigned.
- 1,2-Diacyl-sn-glycerol (ditetradec-7-enoyl, n-C14:1) + ATP -> ADP + H+ + 1,2-ditetradec-7-enoyl-sn-glycerol 3-phosphate in the cytosol. Diacylglycerol kinase (n-C14:1), encoded by WP_035527550.1.
- CDP-1,2-ditetradec-7-enoylglycerol + Glycerol 3-phosphate -> CMP + H+ + Phosphatidylglycerophosphate (ditetradec-7-enoyl, n-C14:1) in the cytosol. Phosphatidylglycerol synthase (n-C14:1), encoded by WP_035522709.1.
- H2O + Phosphatidylglycerophosphate (ditetradec-7-enoyl, n-C14:1) -> Phosphatidylglycerol (ditetradec-7-enoyl, n-C14:1) + Phosphate in the cytosol. Phosphatidylglycerol phosphate phosphatase (n-C14:1), encoded by WP_035534113.1.
- CDP-1,2-ditetradec-7-enoylglycerol + L-Serine -> CMP + H+ + Phosphatidylserine (ditetradec-7-enoyl, n-C14:1) in the cytosol. Phosphatidylserine syntase (n-C14:1), encoded by WP_084225954.1.
- H+ + Phosphatidylserine (ditetradec-7-enoyl, n-C14:1) -> CO2 + Phosphatidylethanolamine (ditetradec-7-enoyl, n-C14:1) in the cytosol. Phosphatidylserine decarboxylase (n-C14:1), encoded by WP_035534386.1.
- H2O + Tetradecanoyl-phosphate (n-C14:1) -> 2 H+ + Phosphate + Tetradecenoate (n-C14:1) in the cytosol. Acylphosphatase (C14:1), encoded by WP_035528139.1.
- 2-Acyl-sn-glycero-3-phosphoethanolamine (n-C14:1) + ATP + Tetradecenoate (n-C14:1) -> AMP + Phosphatidylethanolamine (ditetradec-7-enoyl, n-C14:1) + Diphosphate in the cytosol. 2-acyl-glycerophospho-ethanolamine acyltransferase (n-C14:1), encoded by WP_035533656.1.
- 2-Acyl-sn-glycero-3-phosphoglycerol (n-C14:1) + ATP + Tetradecenoate (n-C14:1) -> AMP + Phosphatidylglycerol (ditetradec-7-enoyl, n-C14:1) + Diphosphate in the cytosol. 2-acyl-glycerophospho-glycerol acyltransferase (n-C14:1), encoded by WP_035533656.1.
- H+ + Palmitoyl-ACP (n-C16:0ACP) + Phosphate -> Acyl carrier protein + Hexadecanoyl-phosphate (n-C16:0) in the cytosol. Acyl-(acyl carrier protein):phosphate acyltransferase (C16:0), encoded by WP_035522654.1 or (WP_004197638.1 and WP_035522654.1).
- Glycerol 3-phosphate + Hexadecanoyl-phosphate (n-C16:0) -> 1-hexadecanoyl-sn-glycerol 3-phosphate + H+ + Phosphate in the cytosol. Acyl-phosphate:glycerol-3-phosphate acyltransferase (C16:0), encoded by WP_035526722.1.
- 1-hexadecanoyl-sn-glycerol 3-phosphate + Palmitoyl-ACP (n-C16:0ACP) -> Acyl carrier protein + 1,2-dihexadecanoyl-sn-glycerol 3-phosphate in the cytosol. 1-hexadecanoyl-sn-glycerol 3-phosphate O-acyltransferase (n-C16:0) (EC 2.3.1.51), encoded by WP_035532314.1 or WP_052148052.1.
- CTP + H+ + 1,2-dihexadecanoyl-sn-glycerol 3-phosphate -> CDP-1,2-dihexadecanoylglycerol + Diphosphate in the cytosol. CDP-diacylglycerol synthetase (n-C16:0) (EC 2.7.7.41), encoded by WP_035531850.1.
- CDP-1,2-dihexadecanoylglycerol + H2O -> CMP + 2 H+ + 1,2-dihexadecanoyl-sn-glycerol 3-phosphate in the cytosol. CDP-Diacylglycerol pyrophostatase (n-C16:0) (EC 3.6.1.26), encoded by WP_035527809.1.
- H2O + 1,2-dihexadecanoyl-sn-glycerol 3-phosphate -> 1,2-Diacyl-sn-glycerol (dihexadecanoyl, n-C16:0) + Phosphate in the cytosol. Phosphatidate phosphatase (n-C16:0) (EC 3.1.3.4), encoded by WP_035532083.1.
- 1,2-Diacyl-sn-glycerol (dihexadecanoyl, n-C16:0) + ATP -> ADP + H+ + 1,2-dihexadecanoyl-sn-glycerol 3-phosphate in the cytosol. Diacylglycerol kinase (n-C16:0) (EC 2.7.1.107), encoded by WP_035527550.1.
- CDP-1,2-dihexadecanoylglycerol + Myo-Inositol -> CMP + H+ + Phosphatidyl 1D myo inositol in the cytosol. CDPPT160, no gene assigned.
- CDP-1,2-dihexadecanoylglycerol + Glycerol 3-phosphate -> CMP + H+ + Phosphatidylglycerophosphate (dihexadecanoyl, n-C16:0) in the cytosol. Phosphatidylglycerol synthase (n-C16:0) (EC 2.7.8.5), encoded by WP_035522709.1.
- H2O + Phosphatidylglycerophosphate (dihexadecanoyl, n-C16:0) -> Phosphatidylglycerol (dihexadecanoyl, n-C16:0) + Phosphate in the cytosol. Phosphatidylglycerol phosphate phosphatase (n-C16:0) (EC 3.1.3.27), encoded by WP_035534113.1.
- CDP-1,2-dihexadecanoylglycerol + L-Serine -> CMP + H+ + Phosphatidylserine (dihexadecanoyl, n-C16:0) in the cytosol. Phosphatidylserine syntase (n-C16:0) (EC 2.7.8.8), encoded by WP_035534387.1 or WP_084225954.1.
- H+ + Phosphatidylserine (dihexadecanoyl, n-C16:0) -> CO2 + Phosphatidylethanolamine (dihexadecanoyl, n-C16:0) in the cytosol. Phosphatidylserine decarboxylase (n-C16:0) (EC 4.1.1.65), encoded by WP_035534386.1.
- H2O + Hexadecanoyl-phosphate (n-C16:0) -> 2 H+ + Hexadecanoate (n-C16:0) + Phosphate in the cytosol. Acylphosphatase (C16:0), encoded by WP_035528139.1.
- 2-Acyl-sn-glycero-3-phosphoethanolamine (n-C16:0) + ATP + Hexadecanoate (n-C16:0) -> AMP + Phosphatidylethanolamine (dihexadecanoyl, n-C16:0) + Diphosphate in the cytosol. 2-acyl-glycerophospho-ethanolamine acyltransferase (n-C16:0) (EC 2.3.1.40), encoded by WP_035533656.1.
- 2-Acyl-sn-glycero-3-phosphoglycerol (n-C16:0) + ATP + Hexadecanoate (n-C16:0) -> AMP + Phosphatidylglycerol (dihexadecanoyl, n-C16:0) + Diphosphate in the cytosol. 2-acyl-glycerophospho-glycerol acyltransferase (n-C16:0), encoded by WP_035533656.1.
- H+ + Cis-hexadec-9-enoyl-[acyl-carrier protein] (n-C16:1) + Phosphate -> Acyl carrier protein + Hexadecanoyl-phosphate (n-C16:1) in the cytosol. Acyl-(acyl carrier protein):phosphate acyltransferase (C16:1), encoded by WP_035522654.1 or (WP_004197638.1 and WP_035522654.1).
- Glycerol 3-phosphate + Hexadecanoyl-phosphate (n-C16:1) -> 1-hexadec-9-enoyl-sn-glycerol 3-phosphate + H+ + Phosphate in the cytosol. Acyl-phosphate:glycerol-3-phosphate acyltransferase (C16:1), encoded by WP_035526722.1.
- 1-hexadec-9-enoyl-sn-glycerol 3-phosphate + Cis-hexadec-9-enoyl-[acyl-carrier protein] (n-C16:1) -> Acyl carrier protein + 1,2-dihexadec-9-enoyl-sn-glycerol 3-phosphate in the cytosol. 1-hexadec-7-enoyl-sn-glycerol 3-phosphate O-acyltransferase (n-C16:1) (EC 2.3.1.51), encoded by WP_052148052.1.
- CTP + H+ + 1,2-dihexadec-9-enoyl-sn-glycerol 3-phosphate -> CDP-1,2-dihexadec-9-enoylglycerol + Diphosphate in the cytosol. CDP-diacylglycerol synthetase (n-C16:1) (EC 2.7.7.41), encoded by WP_035531850.1.
- CDP-1,2-dihexadec-9-enoylglycerol + H2O -> CMP + 2 H+ + 1,2-dihexadec-9-enoyl-sn-glycerol 3-phosphate in the cytosol. CDP-Diacylglycerol pyrophostatase (n-C16:1) (EC 3.6.1.26), encoded by WP_035527809.1.
- H2O + 1,2-dihexadec-9-enoyl-sn-glycerol 3-phosphate -> 1,2-Diacyl-sn-glycerol (dihexadec-9-enoyl, n-C16:1) + Phosphate in the cytosol. Phosphatidate phosphatase (n-C16:1), no gene assigned.
- 1,2-Diacyl-sn-glycerol (dihexadec-9-enoyl, n-C16:1) + ATP -> ADP + H+ + 1,2-dihexadec-9-enoyl-sn-glycerol 3-phosphate in the cytosol. Diacylglycerol kinase (n-C16:1), encoded by WP_035527550.1.
- CDP-1,2-dihexadec-9-enoylglycerol + Glycerol 3-phosphate -> CMP + H+ + Phosphatidylglycerophosphate (dihexadec-9-enoyl, n-C16:1) in the cytosol. Phosphatidylglycerol synthase (n-C16:1) (EC 2.7.8.5), encoded by WP_035522709.1.
- H2O + Phosphatidylglycerophosphate (dihexadec-9-enoyl, n-C16:1) -> Phosphatidylglycerol (dihexadec-9-enoyl, n-C16:1) + Phosphate in the cytosol. Phosphatidylglycerol phosphate phosphatase (n-C16:1) (EC 3.1.3.27), encoded by WP_035534113.1.
- CDP-1,2-dihexadec-9-enoylglycerol + L-Serine -> CMP + H+ + Phosphatidylserine (dihexadec-9-enoyl, n-C16:1) in the cytosol. Phosphatidylserine syntase (n-C16:1) (EC 2.7.8.8), encoded by WP_035534387.1 or WP_084225954.1.
- H+ + Phosphatidylserine (dihexadec-9-enoyl, n-C16:1) -> CO2 + Phosphatidylethanolamine (dihexadec-9enoyl, n-C16:1) in the cytosol. Phosphatidylserine decarboxylase (n-C16:1) (EC 4.1.1.65), encoded by WP_035534386.1.
- H2O + Hexadecanoyl-phosphate (n-C16:1) -> 2 H+ + Hexadecenoate (n-C16:1) + Phosphate in the cytosol. Acylphosphatase (C16:1), encoded by WP_035528139.1.
- 2-Acyl-sn-glycero-3-phosphoethanolamine (n-C16:1) + ATP + Hexadecenoate (n-C16:1) -> AMP + Phosphatidylethanolamine (dihexadec-9enoyl, n-C16:1) + Diphosphate in the cytosol. 2-acyl-glycerophospho-ethanolamine acyltransferase (n-C16:1), encoded by WP_035533656.1.
- 2-Acyl-sn-glycero-3-phosphoglycerol (n-C16:1) + ATP + Hexadecenoate (n-C16:1) -> AMP + Phosphatidylglycerol (dihexadec-9-enoyl, n-C16:1) + Diphosphate in the cytosol. 2-acyl-glycerophospho-glycerol acyltransferase (n-C16:1), encoded by WP_035533656.1.
- H+ + Octadecanoyl-ACP (n-C18:0ACP) + Phosphate -> Acyl carrier protein + Octadecanoyl-phosphate (n-C18:0) in the cytosol. Acyl-(acyl carrier protein):phosphate acyltransferase (C18:0), encoded by WP_035522654.1 or (WP_004197638.1 and WP_035522654.1).
- Glycerol 3-phosphate + Octadecanoyl-phosphate (n-C18:0) -> 1-octadecanoyl-sn-glycerol 3-phosphate + H+ + Phosphate in the cytosol. Acyl-phosphate:glycerol-3-phosphate acyltransferase (C18:0), encoded by WP_035526722.1.
- 1-octadecanoyl-sn-glycerol 3-phosphate + Octadecanoyl-ACP (n-C18:0ACP) -> Acyl carrier protein + 1,2-dioctadecanoyl-sn-glycerol 3-phosphate in the cytosol. 1-octadecanoyl-sn-glycerol 3-phosphate O-acyltransferase (n-C18:0) (EC 2.3.1.51), encoded by WP_052148052.1.
- CTP + H+ + 1,2-dioctadecanoyl-sn-glycerol 3-phosphate -> CDP-1,2-dioctadecanoylglycerol + Diphosphate in the cytosol. CDP-diacylglycerol synthetase (n-C18:0) (EC 2.7.7.41), encoded by WP_035531850.1.
- CDP-1,2-dioctadecanoylglycerol + H2O -> CMP + 2 H+ + 1,2-dioctadecanoyl-sn-glycerol 3-phosphate in the cytosol. CDP-Diacylglycerol pyrophostatase (n-C18:0) (EC 3.6.1.26), encoded by WP_035527809.1.
- H2O + 1,2-dioctadecanoyl-sn-glycerol 3-phosphate -> 1,2-Diacyl-sn-glycerol (dioctadecanoyl, n-C18:0) + Phosphate in the cytosol. Phosphatidate phosphatase (n-C18:0), no gene assigned.
- 1,2-Diacyl-sn-glycerol (dioctadecanoyl, n-C18:0) + ATP -> ADP + H+ + 1,2-dioctadecanoyl-sn-glycerol 3-phosphate in the cytosol. Diacylglycerol kinase (n-C18:0), encoded by WP_035527550.1.
- CDP-1,2-dioctadecanoylglycerol + Glycerol 3-phosphate -> CMP + H+ + Phosphatidylglycerophosphate (dioctadecanoyl, n-C18:0) in the cytosol. Phosphatidylglycerol synthase (n-C18:0) (EC 2.7.8.5), encoded by WP_035522709.1.
- H2O + Phosphatidylglycerophosphate (dioctadecanoyl, n-C18:0) -> Phosphatidylglycerol (dioctadecanoyl, n-C18:0) + Phosphate in the cytosol. Phosphatidylglycerol phosphate phosphatase (n-C18:0) (EC 3.1.3.27), encoded by WP_035534113.1.
- CDP-1,2-dioctadecanoylglycerol + L-Serine -> CMP + H+ + Phosphatidylserine (dioctadecanoyl, n-C18:0) in the cytosol. Phosphatidylserine syntase (n-C18:0) (EC 2.7.8.8), encoded by WP_035534387.1 or WP_084225954.1.
- H+ + Phosphatidylserine (dioctadecanoyl, n-C18:0) -> CO2 + Phosphatidylethanolamine (dioctadecanoyl, n-C18:0) in the cytosol. Phosphatidylserine decarboxylase (n-C18:0) (EC 4.1.1.65), encoded by WP_035534386.1.
- H2O + Octadecanoyl-phosphate (n-C18:0) -> 2 H+ + Octadecanoate (n-C18:0) + Phosphate in the cytosol. Acylphosphatase (C18:0), encoded by WP_035528139.1.
- 2-Acyl-sn-glycero-3-phosphoethanolamine (n-C18:0) + ATP + Octadecanoate (n-C18:0) -> AMP + Phosphatidylethanolamine (dioctadecanoyl, n-C18:0) + Diphosphate in the cytosol. 2-acyl-glycerophospho-ethanolamine acyltransferase (n-C18:0) (EC 2.3.1.40), encoded by WP_035533656.1.
- 2-Acyl-sn-glycero-3-phosphoglycerol (n-C18:0) + ATP + Octadecanoate (n-C18:0) -> AMP + Phosphatidylglycerol (dioctadecanoyl, n-C18:0) + Diphosphate in the cytosol. 2-acyl-glycerophospho-glycerol acyltransferase (n-C18:0), encoded by WP_035533656.1.
- H+ + Cis-octadec-11-enoyl-[acyl-carrier protein] (n-C18:1) + Phosphate -> Acyl carrier protein + Octadecanoyl-phosphate (n-C18:1) in the cytosol. Acyl-(acyl carrier protein):phosphate acyltransferase (C18:1), encoded by WP_035522654.1 or (WP_004197638.1 and WP_035522654.1).
- Glycerol 3-phosphate + Octadecanoyl-phosphate (n-C18:1) -> 1-octadec-11-enoyl-sn-glycerol 3-phosphate + H+ + Phosphate in the cytosol. Acyl-phosphate:glycerol-3-phosphate acyltransferase (C18:1), encoded by WP_035526722.1.
- 1-octadec-11-enoyl-sn-glycerol 3-phosphate + Cis-octadec-11-enoyl-[acyl-carrier protein] (n-C18:1) -> Acyl carrier protein + 1,2-dioctadec-11-enoyl-sn-glycerol 3-phosphate in the cytosol. 1-octadec-7-enoyl-sn-glycerol 3-phosphate O-acyltransferase (n-C18:1) (EC 2.3.1.51), encoded by WP_052148052.1.
- CTP + H+ + 1,2-dioctadec-11-enoyl-sn-glycerol 3-phosphate -> CDP-1,2-dioctadec-11-enoylglycerol + Diphosphate in the cytosol. CDP-diacylglycerol synthetase (n-C18:1) (EC 2.7.7.41), encoded by WP_035531850.1.

Subsystem: Glycerophospholipid metabolism